Organism: Deinococcus arcticus. Proteins placed by automatic annotation (unreviewed entries).

Sub-pathway: AMP from IMP
Step 1 of 2: adenylosuccinate synthase (EC 6.3.4.4). Genes: purA (C8263_15755, A0A2T3W4G8)
  IMP + L-aspartate + GTP = N(6)-(1,2-dicarboxyethyl)-AMP + GDP + phosphate + 2 H(+) [RHEA:15753]
Step 2 of 2: adenylosuccinate lyase (EC 4.3.2.2). Genes: C8263_00610 (A0A2T3WCE5)
  N(6)-(1,2-dicarboxyethyl)-AMP = fumarate + AMP [RHEA:16853]
  (2S)-2-[5-amino-1-(5-phospho-beta-D-ribosyl)imidazole-4-carboxamido]succinate = 5-amino-1-(5-phospho-beta-D-ribosyl)imidazole-4-carboxamide + fumarate [RHEA:23920]

Pathway: AMP biosynthesis via de novo pathway (purine metabolism) in Deinococcus arcticus.
